Terpenoid backbone biosynthesis in Mordavella sp. Marseille-P3756 (metagenomic species pangenome msp_0524)
Subsystem of Gut microbiome atlas model msp_0524, a genome-scale metabolic model of Mordavella sp. Marseille-P3756 (metagenomic species pangenome msp_0524). It holds 16 reactions.
The model file names no subsystems; reactions are grouped by the subsystem or pathway that their identifiers have in BiGG, VMH, KEGG or MetaCyc, so a group may be only a fragment of its pathway.

reaction | equation | compartment | EC | gene rule | PMID
rxn01500: (R)-Mevalonate:NAD+ oxidoreductase (CoA-acetylating) | 2 NAD + CoA + Mevalonic acid <-> 2 NADH + 2 H+ + HMG-CoA | cytosol | 1.1.1.88 | - | -
rxn01607: ATP:(R)-mevalonate 5-phosphotransferase | ATP + Mevalonic acid -> ADP + 5-phosphomevalonate | cytosol | 2.7.1.36 | - | -
rxn02322: ATP:(R)-5-phosphomevalonate phosphotransferase | ATP + 5-phosphomevalonate <-> ADP + 5-diphosphomevalonate | cytosol | 2.7.4.2 | - | -
rxn00829: ATP:(R)-5-diphosphomevalonate carboxy-lyase (dehydrating) | ATP + 5-diphosphomevalonate -> ADP + Phosphate + CO2 + Isopentenyldiphosphate | cytosol | 4.1.1.33 | - | -
rxn01213: Dimethylallyl-diphosphate:isopentenyl-diphosphate | Isopentenyldiphosphate + DMAPP -> PPi + Geranyldiphosphate | cytosol | 2.5.1.1, 2.5.1.10, 2.5.1.29 | - | -
rxn01466: Geranyl-diphosphate:isopentenyl-diphosphate geranyltrans-transferase | Isopentenyldiphosphate + Geranyldiphosphate -> PPi + Farnesyldiphosphate | cytosol | 2.5.1.1, 2.5.1.10, 2.5.1.29 | - | -
rxn01486: trans,trans-Farnesyl-diphosphate:isopentenyl-diphosphate | Isopentenyldiphosphate + Farnesyldiphosphate -> PPi + Geranylgeranyl diphosphate | cytosol | 2.5.1.29 | - | -
rxn10785: decaprenyl synthase | 7 Isopentenyldiphosphate + Farnesyldiphosphate -> 7 PPi + all trans Decaprenyl diphosphate | cytosol | 2.5.1.91 | - | -
rxn04308: di-trans,poly-cis-Decaprenyl-diphosphate:isopentenyl-diphosphate | 7 Isopentenyldiphosphate + trans,trans,cis-Geranylgeranyl diphosphate -> 7 PPi + Bactoprenyl diphosphate | cytosol | 2.5.1.31 | - | -
rxn03907: CTP: 2-C-Methyl-D-erythritol 4-phosphate cytidylyltransferase | CTP + 2-C-methyl-D-erythritol4-phosphate <-> PPi + 4--cytidine5-diphospho-2-C-methyl-D-erythritol | cytosol | 2.7.7.60 | - | -
rxn03908: ATP: 4-(Cytidine 5'-diphospho)-2-C-methyl-D-erythritol | ATP + 4--cytidine5-diphospho-2-C-methyl-D-erythritol <-> ADP + 2-phospho-4--cytidine5-diphospho-2-C-methyl-D-erythritol | cytosol | 2.7.1.148 | - | -
rxn03910: 2-Phospho-4-(cytidine 5'-diphospho)-2-C-methyl-D-erythritol | CMP + 2-C-methyl-D-erythritol2-4-cyclodiphosphate -> 2-phospho-4--cytidine5-diphospho-2-C-methyl-D-erythritol | cytosol | 4.6.1.12 | - | -
rxn03958: 1-Deoxy-D-xylulose-5-phosphate isomeroreductase | NADP + 2-C-methyl-D-erythritol4-phosphate <-> NADPH + H+ + 1-deoxy-D-xylulose5-phosphate | cytosol | 1.1.1.267 | - | -
rxn14070: (E)-4-hydroxy-3-methylbut-2-en-1-yl-diphosphate:oxidized ferredoxinoxidoreductase (hydrating) | 2-C-methyl-D-erythritol2-4-cyclodiphosphate + 2 Reducedferredoxin <-> H2O + 1-Hydroxy-2-methyl-2-butenyl 4-diphosphate + 2 Oxidizedferredoxin | cytosol | 1.17.7.1 | - | -
rxn04113: isopentenyl-diphosphate:NAD(P)+ oxidoreductase | NADPH + H+ + 1-Hydroxy-2-methyl-2-butenyl 4-diphosphate -> H2O + NADP + Isopentenyldiphosphate | cytosol | 1.17.1.2 | - | -
rxn08352: 1-hydroxy-2-methyl-2-(E)-butenyl 4-diphosphate reductase (dmpp) | NADH + H+ + 1-Hydroxy-2-methyl-2-butenyl 4-diphosphate -> H2O + NAD + DMAPP | cytosol | 1.17.1.2 | - | -